Pathway: Porphyrin metabolism - Aestuariibaculum sp. YM273
KEGG pathway aest00860
Organism: Aestuariibaculum sp. YM273 (Prokaryotes > Bacteria > Bacteroidota > Aestuariibaculum)
Genes are placed on KEGG's reference pathway by orthology. The organism may not use every step.
Class: Metabolism > Metabolism of cofactors and vitamins

Heme biosynthesis, plants and bacteria, glutamate => heme (module M00121, complete in this genome)
1) L-Glutamate => L-Glutamyl-tRNA(Glu). tRNA(Glu) + L-Glutamate + ATP <=> L-Glutamyl-tRNA(Glu) + Diphosphate + AMP (R05578, EC 6.1.1.17). Catalysed by glutamyl-tRNA synthetase: gltX (RBH94_05725).
2) L-Glutamyl-tRNA(Glu) => (S)-4-Amino-5-oxopentanoate. L-Glutamyl-tRNA(Glu) + NADPH + H+ <=> (S)-4-Amino-5-oxopentanoate + tRNA(Glu) + NADP+ (R04109, EC 1.2.1.70). Catalysed by glutamyl-tRNA reductase: hemA (RBH94_05210).
3) (S)-4-Amino-5-oxopentanoate => 5-Aminolevulinate. 5-Aminolevulinate <=> (S)-4-Amino-5-oxopentanoate (R02272, EC 5.4.3.8). Catalysed by glutamate-1-semialdehyde 2,1-aminomutase: hemL (RBH94_08995).
4) 5-Aminolevulinate => Porphobilinogen. 2 5-Aminolevulinate <=> Porphobilinogen + 2 H2O (R00036, EC 4.2.1.24). Catalysed by porphobilinogen synthase: hemB (RBH94_05250).
5) Porphobilinogen => Hydroxymethylbilane. 4 Porphobilinogen + H2O <=> Hydroxymethylbilane + 4 Ammonia (R00084, EC 2.5.1.61). Catalysed by hydroxymethylbilane synthase: hemC (RBH94_05215).
6) Hydroxymethylbilane => Uroporphyrinogen III. Hydroxymethylbilane <=> Uroporphyrinogen III + H2O (R03165, EC 4.2.1.75). Catalysed by uroporphyrinogen-III synthase: RBH94_04225.
7) Uroporphyrinogen III => Coproporphyrinogen III. Uroporphyrinogen III <=> Coproporphyrinogen III + 4 CO2 (R03197, EC 4.1.1.37). Catalysed by uroporphyrinogen decarboxylase: hemE (RBH94_05230).
8) Coproporphyrinogen III => Protoporphyrinogen IX. Coproporphyrinogen III + Oxygen <=> Protoporphyrinogen IX + 2 CO2 + 2 H2O (R03220, EC 1.3.3.3). Catalysed by coproporphyrinogen III oxidase: hemF (RBH94_05240). Alternatively: Coproporphyrinogen III + 2 S-Adenosyl-L-methionine <=> Protoporphyrinogen IX + 2 CO2 + 2 L-Methionine + 2 5'-Deoxyadenosine (R06895, EC 1.3.98.3). Catalysed by oxygen-independent coproporphyrinogen III oxidase: hemN (RBH94_10515).
9) Protoporphyrinogen IX => Protoporphyrin. Protoporphyrinogen IX + 3 Quinone <=> Protoporphyrin + 3 Hydroquinone (R09489, EC 1.3.5.3). Catalysed by menaquinone-dependent protoporphyrinogen oxidase: hemG (RBH94_13620). Alternatively: Protoporphyrinogen IX + 3 Acceptor <=> Protoporphyrin + 3 Reduced acceptor (R12605, EC 1.3.99.-). Catalysed by protoporphyrinogen IX oxidase: RBH94_05180.
10) Protoporphyrin => Heme. Protoporphyrin + Fe2+ <=> Heme + 2 H+ (R00310, EC 4.98.1.1). Catalysed by protoporphyrin/coproporphyrin ferrochelatase: hemH (RBH94_05190).

Siroheme biosynthesis, glutamyl-tRNA => siroheme (module M00846, partly present)
1) L-Glutamyl-tRNA(Glu) => (S)-4-Amino-5-oxopentanoate. Reaction R04109 (hemA), as in step 2 of module M00121.
2) (S)-4-Amino-5-oxopentanoate => 5-Aminolevulinate. Reaction R02272 (hemL), as in step 3 of module M00121.
3) 5-Aminolevulinate => Porphobilinogen. Reaction R00036 (hemB), as in step 4 of module M00121.
4) Porphobilinogen => Hydroxymethylbilane. Reaction R00084 (hemC), as in step 5 of module M00121.
5) Hydroxymethylbilane => Uroporphyrinogen III. Reaction R03165 (RBH94_04225), as in step 6 of module M00121.
6) Uroporphyrinogen III => Precorrin 2. 2 S-Adenosyl-L-methionine + Uroporphyrinogen III <=> 2 S-Adenosyl-L-homocysteine + Precorrin 2 (R03194, EC 2.1.1.107). Catalysed by uroporphyrin-III C-methyltransferase: cobA (RBH94_08005).
7) Precorrin 2 => Sirohydrochlorin. Precorrin 2 + NAD+ <=> Sirohydrochlorin + NADH + H+ (R03947, EC 1.3.1.76). Catalysed by precorrin-2 dehydrogenase: RBH94_08010.
8) Sirohydrochlorin => Siroheme. Reaction R02864. No gene is listed for this step.

Further reactions
Cob(II)yrinate a,c diamide => Adenosyl cobyrinate a,c diamide. 2 ATP + 2 Cob(II)yrinate a,c diamide + [Reduced NADPH---hemoprotein reductase] <=> 2 Triphosphate + 2 Adenosyl cobyrinate a,c diamide + [Oxidized NADPH---hemoprotein reductase] (R12184, EC 2.5.1.17). Catalysed by cob(I)alamin adenosyltransferase: RBH94_01490.
Coproporphyrin III => Fe-coproporphyrin III. Fe-coproporphyrin III + 2 H+ <=> Coproporphyrin III + Fe2+ (R11329, EC 4.99.1.9). Catalysed by protoporphyrin/coproporphyrin ferrochelatase: hemH.
Cob(I)yrinate a,c diamide => Adenosyl cobyrinate a,c diamide. Cob(I)yrinate a,c diamide + ATP <=> Adenosyl cobyrinate a,c diamide + Triphosphate (R05220, EC 2.5.1.17). Catalysed by cob(I)alamin adenosyltransferase: RBH94_01490.
Uroporphyrinogen I => Coproporphyrinogen I. Uroporphyrinogen I <=> Coproporphyrinogen I + 4 CO2 (R04972, EC 4.1.1.37). Catalysed by uroporphyrinogen decarboxylase: hemE.
Protoporphyrin => Magnesium protoporphyrin. ATP + Protoporphyrin + Magnesium cation + H2O <=> ADP + Orthophosphate + Magnesium protoporphyrin + 2 H+ (R03877, EC 6.6.1.1). Catalysed by magnesium chelatase subunit I: RBH94_10575.
Heme => Heme O. Heme + H2O + trans,trans-Farnesyl diphosphate <=> Heme O + Diphosphate (R07411, EC 2.5.1.141). Catalysed by heme o synthase: cyoE (RBH94_07350).
Heme O => Heme A. Heme O + H2O + 2 Acceptor <=> Heme A + 2 Reduced acceptor (R07412, EC 1.17.99.9). Catalysed by heme a synthase: RBH94_00355.
Cob(I)alamin => Cobamide coenzyme. ATP + Cob(I)alamin <=> Triphosphate + Cobamide coenzyme (R01492, EC 2.5.1.17). Catalysed by cob(I)alamin adenosyltransferase: RBH94_01490.
Cobinamide => Adenosyl cobinamide. ATP + Cobinamide <=> Triphosphate + Adenosyl cobinamide (R07268, EC 2.5.1.17). Catalysed by cob(I)alamin adenosyltransferase: RBH94_01490.

Modules complete in this genome
Heme biosynthesis, plants and bacteria, glutamate => heme (M00121)
